L-citrulline degradation

Organism: Manihot esculenta
Source: CassavaCyc table of unknown date (computationally predicted pathway/genome database)

Identifier: CITRULLINE-DEG-PWY
Pathway class: Other Amino Acid Degradation
Evidence in the reference record: computational

Summary (from the reference record of this pathway):
General background: The citrulline degradation pathway is widely distributed among prokaryotic organisms but occurs also in eukaryotic organisms, often associated with the degradation of arginine into citrulline (e.g. arginine degradation VI (arginase 2 pathway)). About the pathway: The enzymes of this pathway, as well as arginine deiminase, have also been found in Arabidopsis thaliana, and it was shown that Arabidopsis chloroplasts can metabolize arginine and citrulline all the way to CO2. However, since Arabidopsis rarely encounters exogenous citrulline, it is thought that in this organism the pathway may serve as a means for extracting nitrogen from endogenous sources [PMID 8278506]. Organisms that employ this pathway use the enzyme ornithine carbamoyltransferase to convert L-citrulline to L-ornithine and carbamoyl-phosphate. The latter is then broken into ammonia and CO2 in an ATP-forming reaction, catalyzed by the enzyme carbamate kinase. The ornithine carbamoyltransferase (OTC) has been identified from a T-DNA-tagged mutant of Arabidopsis and has been shown to be encoded by a gene that overlaps with another, unrelated gene (AUL1), one of the rare cases of gene convergence observed in Arabidopsis [PMID 10561504]. Ornithine carbamoyltransferase has also been cloned from other plant sources such as Pisum sativum [PMID 8914525] and Canavalia lineata [PMID 10987149] [PMID 11575720].

Steps:
1. ammonium + hydrogen carbonate + ATP <=> carbamoyl phosphate + ADP + H2O + H+ (EC 2.7.2.2; CARBAMATE-KINASE-RXN)
   no enzyme is linked to this step in the database
2. L-ornithine + carbamoyl phosphate <=> H+ + L-citrulline + phosphate (EC 2.1.3.3; ORNCARBAMTRANSFER-RXN)
   enzyme: ornithine carbamoyltransferase, encoded by Manes.05G157200

Genes (1): Manes.05G157200
